L-alanine degradation via dehydrogenase pathway in Streptomyces fagopyri

Class: Amino-acid degradation. Proteins placed by automatic annotation (unreviewed entries).

Sub-pathway: NH(3) and pyruvate from L-alanine
Step 1 of 1: alanine dehydrogenase (EC 1.4.1.1). Genes: ald (GFH48_31360, A0A5Q0LJE4)
  L-alanine + NAD(+) + H2O = pyruvate + NH4(+) + NADH + H(+) [RHEA:18405]
